Heme O biosynthesis in Duganella aquatilis

Class: Porphyrin-containing compound metabolism. Proteins placed by automatic annotation (unreviewed entries).

Sub-pathway: heme O from protoheme
Step 1 of 1: heme o synthase (EC 2.5.1.141). Genes: ctaB (GJ698_05470, A0A844D7P0)
  heme b + (2E,6E)-farnesyl diphosphate + H2O = Fe(II)-heme o + diphosphate [RHEA:28070]
